Organism: Oropetium thomaeum
Source: MapMan bin assignment (PLAZA 5.0)

Genes assigned to this bin (1):
- Ot_Chr1_g19964

MapMan bin: Protein biosynthesis > ribosome biogenesis > large ribosomal subunit (LSU) > LSU processome > pre-60S ribosomal subunit nuclear export > ATP-dependent export factor (MDN1)
Identifier: 17.1.2.2.2.4
Parent bin: Protein biosynthesis > ribosome biogenesis > large ribosomal subunit (LSU) > LSU processome > pre-60S ribosomal subunit nuclear export
